A KEGG organism pathway
Organism: Psychrobacter cryohalolentis (Prokaryotes > Bacteria > other Gammaproteobacteria > Psychrobacter)
Derived from the reference map by orthology, which does not show that the pathway is active here.

[Reactions]
* Succinate + Quinone => Fumarate + Hydroquinone. Quinone + Succinate <=> Hydroquinone + Fumarate (R02164, EC 1.3.5.1). Catalysed by succinate dehydrogenase flavoprotein subunit: Pcryo_0109; succinate dehydrogenase iron-sulfur subunit: Pcryo_0110; succinate dehydrogenase cytochrome b subunit: Pcryo_0107; succinate dehydrogenase membrane anchor subunit: Pcryo_0108.
* Ubiquinone + NADH + H+ => Ubiquinol + NAD+. Ubiquinone + NADH + H+ + 4 H+ <=> Ubiquinol + NAD+ + 4 H+ (R11945, EC 7.1.1.2). Catalysed by NADH-quinone oxidoreductase subunit A: Pcryo_0573; NADH-quinone oxidoreductase subunit B: Pcryo_0574; NADH-quinone oxidoreductase subunit E: Pcryo_0576; NADH-quinone oxidoreductase subunit F: Pcryo_0577; NADH-quinone oxidoreductase subunit G: Pcryo_0578; NADH-quinone oxidoreductase subunit H: Pcryo_0579; NADH-quinone oxidoreductase subunit I: Pcryo_0580; NADH-quinone oxidoreductase subunit J: Pcryo_0581; NADH-quinone oxidoreductase subunit K: Pcryo_0582; NADH-quinone oxidoreductase subunit L: Pcryo_0583; NADH-quinone oxidoreductase subunit M: Pcryo_0584; NADH-quinone oxidoreductase subunit N: Pcryo_0585; NADH-quinone oxidoreductase subunit C/D: Pcryo_0575.

[Other genes on the map]
* Pcryo_0781: cytochrome c oxidase, cbb3-type, subunit III [K00406]
* Pcryo_0782: Cbb3-type cytochrome oxidase component [K00407]
* Pcryo_0783: cytochrome c oxidase, cbb3-type, subunit II [K00405]
* Pcryo_0784: cytochrome c oxidase, cbb3-type, subunit I [K00404; EC 7.1.1.9]
* Pcryo_1067: protein of unknown function DUF344 [K22468; EC 2.7.4.34]
* Pcryo_1083: Inorganic diphosphatase [K01507; EC 3.6.1.1]
* Pcryo_1583: Ubiquinol-cytochrome c reductase, iron-sulfur subunit [K00411; EC 7.1.1.8]
* Pcryo_1584: cytochrome b/b6-like protein [K00412]
* Pcryo_1585: cytochrome c1 [K00413]
* Pcryo_1694: cytochrome bd quinol oxidase subunit 1 apoprotein [K00425; EC 7.1.1.7]
* Pcryo_1695: cytochrome bd quinol oxidase subunit 2 apoprotein [K00426; EC 7.1.1.7]
* Pcryo_1882: Polyphosphate kinase [K00937; EC 2.7.4.1]
* Pcryo_1946: cytochrome c, class I [K08738]
* Pcryo_2326: ATP synthase F1 subcomplex epsilon subunit [K02114]
* Pcryo_2327: ATP synthase F1 subcomplex beta subunit [K02112; EC 7.1.2.2, 7.2.2.1]
* Pcryo_2328: ATP synthase F1 subcomplex gamma subunit [K02115]
* Pcryo_2329: ATP synthase F1, alpha subunit [K02111; EC 7.1.2.2, 7.2.2.1]
* Pcryo_2330: ATP synthase F1 subcomplex delta subunit [K02113]
* Pcryo_2331: ATP synthase F0 subcomplex B subunit [K02109]
* Pcryo_2332: ATP synthase F0, C subunit [K02110]
* Pcryo_2333: ATP synthase F0, A subunit [K02108]

[Compounds on the reference map, across all species]
H2O; ATP; NAD+; NADH; Oxygen; ADP; Orthophosphate; Diphosphate; Succinate; H+; Fumarate; Triphosphate

Name of this pathway: Oxidative phosphorylation - Psychrobacter cryohalolentis
KEGG pathway pcr00190
Class: Metabolism > Energy metabolism

[Modules complete in this genome]
* Cytochrome c oxidase, cbb3-type (M00156)
* NADH:quinone oxidoreductase, prokaryotes (M00144)
* Succinate dehydrogenase, prokaryotes (M00149)
* Cytochrome bc1 complex respiratory unit (M00151)
* F-type ATPase, prokaryotes and chloroplasts (M00157)
